# RNA processing > mRNA silencing > miRNA pathway > DCL1-HYL1 miRNA biogenesis complex > endoribonuclease component DCL1

Organism: Elaeis guineensis
Source: MapMan bin assignment (PLAZA 5.0)

Genes assigned to this bin (1):
- p5.00_sc00002_p0458

Identifier: 16.9.2.1.1
Parent bin: RNA processing > mRNA silencing > miRNA pathway > DCL1-HYL1 miRNA biogenesis complex
